Organism: Oncorhynchus mykiss. Proteins placed by automatic annotation (unreviewed entries).

Sub-pathway: IMP from AMP
Step 1 of 1: AMP deaminase (EC 3.5.4.6). Genes: LOC110524028 (A0A8C7NHK5), LOC110499075 (A0A8C7NL90), LOC110528095 (A0A8C7NME2), ENSOMYG00000007327.2 (A0A8C7NYZ2), ENSOMYG00000009071.2 (A0A8C7P7V9), LOC110494343 (A0A8C7QGK4), ENSOMYG00000024165.2 (A0A8C7RIH9), ENSOMYG00000034377.2 (A0A8C7TP78), LOC110491160 (A0A8C7U3K0), LOC110526368 (A0A8C7UD54)
  AMP + H2O + H(+) = IMP + NH4(+) [RHEA:14777]

Sub-pathway: IMP from hypoxanthine
Step 1 of 1: hypoxanthine phosphoribosyltransferase (EC 2.4.2.8). Genes: LOC110530399 (A0A060Y2S5), LOC110522006 (A0A8C7RTW7)
  IMP + diphosphate = hypoxanthine + 5-phospho-alpha-D-ribose 1-diphosphate [RHEA:17973]
Step 1 of 1: hypoxanthine phosphoribosyltransferase (EC 2.4.2.8). Genes: LOC110496739 (A0A060XJ82), LOC110522006 (A0A8C7RSG9), ENSOMYG00000040305.2 (A0A8C7TUN4)
  IMP + diphosphate = hypoxanthine + 5-phospho-alpha-D-ribose 1-diphosphate [RHEA:17973]
  GMP + diphosphate = guanine + 5-phospho-alpha-D-ribose 1-diphosphate [RHEA:25424]
Step 1 of 1: hypoxanthine phosphoribosyltransferase (EC 2.4.2.8). Genes: LOC110522006 (A0A8C7RSK2), LOC110496739 (A0A8C7SLF9), ENSOMYG00000040305.2 (A0A8K9V4F6)
  GMP + diphosphate = guanine + 5-phospho-alpha-D-ribose 1-diphosphate [RHEA:25424]
  IMP + diphosphate = hypoxanthine + 5-phospho-alpha-D-ribose 1-diphosphate [RHEA:17973]

Pathway: IMP biosynthesis via salvage pathway (purine metabolism) in Oncorhynchus mykiss.
